# Biosynthesis of various plant secondary metabolites - Roseomonas gilardii
KEGG pathway rgi00999
Organism: Roseomonas gilardii (Prokaryotes > Bacteria > Alphaproteobacteria > Roseomonas)
Projected from a reference pathway through KEGG orthologs, so not all of it need apply to this organism.
Class: Metabolism > Biosynthesis of other secondary metabolites

Reactions
- L-Methionine => S-Adenosyl-L-methionine. Orthophosphate + Diphosphate + S-Adenosyl-L-methionine <=> ATP + L-Methionine + H2O (R00177, EC 2.5.1.6). Catalysed by S-adenosylmethionine synthetase: RGI145_00445.
- 3-Dehydroshikimate => 3,5-Dehydroshikimate. 3-Dehydroshikimate + NADP+ <=> 3,5-Dehydroshikimate + NADPH + H+ (R12885, EC 1.1.1.25). Catalysed by shikimate dehydrogenase: RGI145_01785, RGI145_16885.
